One subsystem of 16bestgem Dictyota dichotoma MALE, a genome-scale metabolic model of Dictyota dichotoma: 8 reactions and 21 genes.

1. N2-Acetyl-L-ornithine:2-oxoglutarate aminotransferase
   N-acetyl-L-ornithine + 2-oxoglutarate ⇌ L-glutamate + N-acetyl-L-glutamate 5-semialdehyde  (cytosol)
   Genes: (D_dichotoma_M_contig790_18726_1) or (D_dichotoma_M_contig1214_1729_1)

2. N-Acetyl-L-glutamate-5-semialdehyde:NADP+ 5-oxidoreductase
   N-acetyl-L-glutamate 5-semialdehyde + NADP+ + phosphate ⇌ H+ + N-acetylglutamyl-phosphate + NADPH  (cytosol)
   Genes: (D_dichotoma_M_contig138_2802_1) or (D_dichotoma_M_contig207_6650_1) or (D_dichotoma_M_contig2392_8157_1) or (D_dichotoma_M_contig225_7538_1)

3. ATP:N-acetyl-L-glutamate 5-phosphotransferase
   N-acetyl-L-glutamate + ATP ⇌ N-acetylglutamyl-phosphate + ADP  (cytosol)
   Genes: (D_dichotoma_M_contig207_6650_1) or (D_dichotoma_M_contig138_2802_1) or (D_dichotoma_M_contig19_5752_1)

4. Acetyl-CoA:L-glutamate N-acetyltransferase
   L-glutamate + acetyl-CoA ⇌ H+ + N-acetyl-L-glutamate + CoA  (cytosol)
   Genes: (D_dichotoma_M_contig138_2802_1) or (D_dichotoma_M_contig4107_13437_1) or (D_dichotoma_M_contig132_2476_1) or (D_dichotoma_M_contig1441_3234_1) or (D_dichotoma_M_contig3040_10542_1)

5. Carbon-dioxide:L-glutamine amido-ligase (ADP-forming,
   2 ATP + L-glutamine + hydrogencarbonate + H2O → L-glutamate + carbamoyl phosphate + 2 ADP + phosphate + 2 H+  (cytosol)
   Genes: (D_dichotoma_M_contig1810_5361_1) or (D_dichotoma_M_contig484_14965_1) or (D_dichotoma_M_contig760_18456_1) or (D_dichotoma_M_contig2258_7562_1) or (D_dichotoma_M_contig664_17575_1)

6. N-acetyl-L-citrulline amidohydrolase
   N-acetyl-L-citrulline + H2O → L-citrulline + acetate  (cytosol)
   Genes: (D_dichotoma_M_contig450_14290_1) or (D_dichotoma_M_contig94_20129_1)

7. L-Citrulline:L-aspartate ligase (AMP-forming)
   L-aspartate + L-citrulline + ATP → H+ + L-arginino-succinate + diphosphate + AMP  (cytosol)
   Genes: D_dichotoma_M_contig119_1527_1

8. N-(L-Argininosuccinate) arginie-lyase
   L-arginino-succinate ⇌ L-arginine + fumarate  (cytosol)
   Genes: (D_dichotoma_M_contig390_12897_1) or (D_dichotoma_M_contig35_11869_1)

Genes: D_dichotoma_M_contig207_6650_1, D_dichotoma_M_contig138_2802_1, D_dichotoma_M_contig19_5752_1, D_dichotoma_M_contig790_18726_1, D_dichotoma_M_contig1214_1729_1, D_dichotoma_M_contig390_12897_1, D_dichotoma_M_contig35_11869_1, D_dichotoma_M_contig119_1527_1, D_dichotoma_M_contig1810_5361_1, D_dichotoma_M_contig484_14965_1, D_dichotoma_M_contig760_18456_1, D_dichotoma_M_contig2258_7562_1, D_dichotoma_M_contig664_17575_1, D_dichotoma_M_contig2392_8157_1, D_dichotoma_M_contig225_7538_1, D_dichotoma_M_contig4107_13437_1, D_dichotoma_M_contig132_2476_1, D_dichotoma_M_contig1441_3234_1, D_dichotoma_M_contig3040_10542_1, D_dichotoma_M_contig450_14290_1, D_dichotoma_M_contig94_20129_1

Subsystem: L-arginine biosynthesis III (via N-acetyl-L-citrulline)